Coenzyme A biosynthesis in Sporosarcina ureilytica

Class: Cofactor biosynthesis. Proteins placed by automatic annotation (unreviewed entries).

Sub-pathway: CoA from (R)-pantothenate
Step 1 of 5: pantothenate kinase (EC 2.7.1.33). Genes: coaX (BI350_00765, A0A1D8JJX1)
  (R)-pantothenate + ATP = (R)-4'-phosphopantothenate + ADP + H(+) [RHEA:16373]
Step 3 of 5: phosphopantothenoylcysteine decarboxylase (EC 4.1.1.36); phosphopantothenate--cysteine ligase (CTP) (EC 6.3.2.5). Genes: coaBC (BI350_12745, A0A1D8JI05)
  N-[(R)-4-phosphopantothenoyl]-L-cysteine + H(+) = (R)-4'-phosphopantetheine + CO2 [RHEA:16793]
  (R)-4'-phosphopantothenate + L-cysteine + CTP = N-[(R)-4-phosphopantothenoyl]-L-cysteine + CMP + diphosphate + H(+) [RHEA:19397]
Step 4 of 5: pantetheine-phosphate adenylyltransferase (EC 2.7.7.3). Genes: coaD (BI350_13020, A0A1D8JI21)
  (R)-4'-phosphopantetheine + ATP + H(+) = 3'-dephospho-CoA + diphosphate [RHEA:19801]
Step 5 of 5: dephospho-CoA kinase (EC 2.7.1.24). Genes: coaE (BI350_06620, A0A1D8JEV2)
  3'-dephospho-CoA + ATP = ADP + CoA + H(+) [RHEA:18245]
